Pyridoxine 5'-phosphate biosynthesis in Acetobacter okinawensis

Class: Cofactor biosynthesis. Proteins placed by automatic annotation (unreviewed entries).

Sub-pathway: pyridoxine 5'-phosphate from D-erythrose 4-phosphate
Step 4 of 5: 4-hydroxythreonine-4-phosphate dehydrogenase (EC 1.1.1.262). Genes: pdxA (HK26_01210, A0A252BUL0)
  4-(phosphooxy)-L-threonine + NAD(+) = 3-amino-2-oxopropyl phosphate + CO2 + NADH [RHEA:32275]
Step 5 of 5: pyridoxine 5'-phosphate synthase (EC 2.6.99.2). Genes: pdxJ (HK26_01215, A0A252BUM1)
  3-amino-2-oxopropyl phosphate + 1-deoxy-D-xylulose 5-phosphate = pyridoxine 5'-phosphate + phosphate + 2 H2O + H(+) [RHEA:15265]
